Galactose metabolism in Suttonella indologenes

Class: Carbohydrate metabolism. Proteins placed by automatic annotation (unreviewed entries).

Member: galactokinase (EC 2.7.1.6). Genes: galK (NCTC10717_00831, A0A380MV27)
  alpha-D-galactose + ATP = alpha-D-galactose 1-phosphate + ADP + H(+) [RHEA:13553]
Member: UDP-glucose--hexose-1-phosphate uridylyltransferase (EC 2.7.7.12). Genes: galT (NCTC10717_00830, A0A380MUU0)
  alpha-D-galactose 1-phosphate + UDP-alpha-D-glucose = alpha-D-glucose 1-phosphate + UDP-alpha-D-galactose [RHEA:13989]
Member: UDP-glucose 4-epimerase (EC 5.1.3.2). Genes: galE_2 (NCTC10717_01754, A0A380MZL9)
  UDP-alpha-D-glucose = UDP-alpha-D-galactose [RHEA:22168]
